A KEGG organism pathway
Organism: Acinetobacter dispersus (Prokaryotes > Bacteria > other Gammaproteobacteria > Acinetobacter)
Derived from the reference map by orthology, which does not show that the pathway is active here.
Only part of this genome's gene assignments is listed here.

[Reactions]
  5-Carboxy-2-pentenoyl-CoA => (3S)-3-Hydroxyadipyl-CoA. 5-Carboxy-2-pentenoyl-CoA + H2O <=> (3S)-3-Hydroxyadipyl-CoA (R06942, EC 4.2.1.17). Catalysed by enoyl-CoA hydratase: FPL17_05960, FPL17_13720; 3-hydroxyacyl-CoA dehydrogenase / enoyl-CoA hydratase / 3-hydroxybutyryl-CoA epimerase / enoyl-CoA isomerase: fadB (FPL17_12680).
  (3S)-3-Hydroxyadipyl-CoA => 3-Oxoadipyl-CoA. (3S)-3-Hydroxyadipyl-CoA + NAD+ <=> 3-Oxoadipyl-CoA + NADH + H+ (R06941, EC 1.1.1.35). Catalysed by 3-hydroxyacyl-CoA dehydrogenase / enoyl-CoA hydratase / 3-hydroxybutyryl-CoA epimerase / enoyl-CoA isomerase: fadB.
  Cyclohexane => Cyclohexanol. Cyclohexane + Oxygen + NADH + H+ <=> Cyclohexanol + NAD+ + H2O (R06945, EC 1.14.15.3). Catalysed by alkane 1-monooxygenase: FPL17_03275, FPL17_06025.

Name of this pathway: Caprolactam degradation - Acinetobacter dispersus
KEGG pathway ads00930
Class: Metabolism > Xenobiotics biodegradation and metabolism
